A KEGG organism pathway
Organism: Draconibacterium halophilum (Prokaryotes > Bacteria > Bacteroidota > Draconibacterium)
Derived from the reference map by orthology, which does not show that the pathway is active here.
Only part of this genome's gene assignments is listed here.

Reaction sequence 1 (genes listed for only part of it)
1) UDP-N-acetyl-alpha-D-glucosamine => UDP-3-O-(3-hydroxytetradecanoyl)-N-acetylglucosamine. (3R)-3-Hydroxytetradecanoyl-[acyl-carrier protein] + UDP-N-acetyl-alpha-D-glucosamine <=> Acyl-carrier protein + UDP-3-O-(3-hydroxytetradecanoyl)-N-acetylglucosamine (R04567, EC 2.3.1.129). Catalysed by UDP-N-acetylglucosamine acyltransferase: lpxA (G0Q07_04260).
2) UDP-3-O-(3-hydroxytetradecanoyl)-N-acetylglucosamine => UDP-3-O-(3-hydroxytetradecanoyl)-D-glucosamine. UDP-3-O-(3-hydroxytetradecanoyl)-N-acetylglucosamine + H2O <=> UDP-3-O-(3-hydroxytetradecanoyl)-D-glucosamine + Acetate (R04587, EC 3.5.1.108). Catalysed by UDP-3-O-[3-hydroxymyristoyl] N-acetylglucosamine deacetylase / 3-hydroxyacyl-[acyl-carrier-protein] dehydratase: G0Q07_04265.
3) UDP-3-O-(3-hydroxytetradecanoyl)-D-glucosamine => UDP-2,3-bis(3-hydroxytetradecanoyl)glucosamine. UDP-3-O-(3-hydroxytetradecanoyl)-D-glucosamine + (3R)-3-Hydroxytetradecanoyl-[acyl-carrier protein] <=> UDP-2,3-bis(3-hydroxytetradecanoyl)glucosamine + Acyl-carrier protein (R04550, EC 2.3.1.191). Catalysed by UDP-3-O-[3-hydroxymyristoyl] glucosamine N-acyltransferase: lpxD (G0Q07_04270).
4) UDP-2,3-bis(3-hydroxytetradecanoyl)glucosamine => Lipid X. UDP-2,3-bis(3-hydroxytetradecanoyl)glucosamine + H2O <=> UMP + Lipid X (R04549, EC 3.6.1.54). Catalysed by UDP-2,3-diacylglucosamine hydrolase: G0Q07_05150.
5) UDP-2,3-bis(3-hydroxytetradecanoyl)glucosamine + Lipid X => Lipid A disaccharide. UDP-2,3-bis(3-hydroxytetradecanoyl)glucosamine + Lipid X <=> UDP + Lipid A disaccharide (R04606, EC 2.4.1.182). Catalysed by lipid-A-disaccharide synthase: lpxB (G0Q07_16560).
6) Lipid A disaccharide => 2,3,2'3'-Tetrakis(3-hydroxytetradecanoyl)-D-glucosaminyl-1,6-beta-D-glucosamine 1,4'-bisphosphate. ATP + Lipid A disaccharide <=> ADP + 2,3,2'3'-Tetrakis(3-hydroxytetradecanoyl)-D-glucosaminyl-1,6-beta-D-glucosamine 1,4'-bisphosphate (R04657, EC 2.7.1.130). Catalysed by tetraacyldisaccharide 4'-kinase: lpxK (G0Q07_05080).
7) 2,3,2'3'-Tetrakis(3-hydroxytetradecanoyl)-D-glucosaminyl-1,6-beta-D-glucosamine 1,4'-bisphosphate => 3-Deoxy-D-manno-octulosonyl-lipid IV(A). Reaction R04658.
8) 3-Deoxy-D-manno-octulosonyl-lipid IV(A) => KDO2-lipid IVA. Reaction R05074.
9) KDO2-lipid IVA => Lauroyl-KDO2-lipid IV(A). Reaction R05146.
10) Lauroyl-KDO2-lipid IV(A) => KDO2-lipid A. Reaction R05075.

Name of this pathway: Lipopolysaccharide biosynthesis - Draconibacterium halophilum
KEGG pathway drc00540
Class: Metabolism > Glycan biosynthesis and metabolism
